Organism: Trifolium pratense
Source: MapMan bin assignment (PLAZA 5.0)

Genes assigned to this bin (1):
- TPR.G5499

MapMan bin: Lipid metabolism > lipid degradation > fatty acid degradation > peroxisomal long-chain acyl-CoA synthetase (LACS6/7)
Identifier: 5.7.3.1
Parent bin: Lipid metabolism > lipid degradation > fatty acid degradation
